MapMan bin: Protein homeostasis > protein quality control > Hsp90 chaperone system
Species: Helianthus annuus
Database: MapMan bin assignment (PLAZA 5.0)
Identifier: 19.1.6
Parent bin: Protein homeostasis > protein quality control
Child terms with annotated genes: Protein homeostasis > protein quality control > Hsp90 chaperone system > chaperone (Hsp90) (10); Protein homeostasis > protein quality control > Hsp90 chaperone system > Hsp90-co-chaperone (P23) (5); Protein homeostasis > protein quality control > Hsp90 chaperone system > Hsp90-co-chaperone (SGT1) (2)

Protein homeostasis > protein quality control > Hsp90 chaperone system > chaperone (Hsp90) (10):
HanXRQChr03g0075191, HanXRQChr03g0080391, HanXRQChr03g0080421, HanXRQChr08g0229591, HanXRQChr12g0366871, HanXRQChr13g0387091, HanXRQChr13g0408351, HanXRQChr13g0408441, HanXRQChr14g0462551, HanXRQChr16g0528551

Protein homeostasis > protein quality control > Hsp90 chaperone system > Hsp90-co-chaperone (P23) (5):
- HanXRQChr01g0026441
- HanXRQChr04g0115631
- HanXRQChr10g0284541
- HanXRQChr11g0320521
- HanXRQChr15g0465921

Protein homeostasis > protein quality control > Hsp90 chaperone system > Hsp90-co-chaperone (SGT1) (2):
- HanXRQChr13g0392421
- HanXRQChr14g0462581
